pyrimidine deoxyribonucleotide phosphorylation

Organism: Zea mays M162W
Source: MaizeGDB_E2P2_M162W E2P2 pathway table (computationally predicted pathway/genome database)

Reaction steps:
1. ATP + dCMP => ADP + dCDP (EC 2.7.4.25, 2.7.4.14, 2.7.4.13; RXN-7913)
   no enzyme is linked to this step in the database
2. ATP + dCDP => ADP + dCTP (EC 2.7.4.6; DCDPKIN-RXN)
   enzyme: nucleoside-diphosphate kinase, encoded by Zm00033ab024860, Zm00033ab085980, Zm00033ab192950, Zm00033ab315640, Zm00033ab341430, Zm00033ab365760, Zm00033ab433760, Zm00033ab433940
3. ATP + dTMP => ADP + dTDP (EC 2.7.4.12, 2.7.4.13, 2.7.4.9; DTMPKI-RXN)
   no enzyme is linked to this step in the database
4. ATP + dTDP => ADP + dTTP (EC 2.7.4.6; DTDPKIN-RXN)
   enzyme: nucleoside-diphosphate kinase, encoded by Zm00033ab024860, Zm00033ab085980, Zm00033ab192950, Zm00033ab315640, Zm00033ab341430, Zm00033ab365760, Zm00033ab433760, Zm00033ab433940

Genes (8): Zm00033ab024860, Zm00033ab085980, Zm00033ab192950, Zm00033ab315640, Zm00033ab341430, Zm00033ab365760, Zm00033ab433760, Zm00033ab433940

Identifier: PWY-7197
Pathway class: Metabolic Clusters; Pyrimidine Nucleotide Salvage
Evidence in the reference record: experimental

Summary (from the reference record of this pathway):
General Background Deoxyribonucleotides are synthesised de novo at the diphosphate level through reduction of the 2’-hydroxyl group of the corresponding ribonucleotides (see pyrimidine deoxyribonucleotides de novo biosynthesis I). This reduction is mediated by the key enzyme ribonucleoside-diphosphate reductase. The de novo synthesis of ribonucleotides is very expensive, and organisms have adapted to salvage potential precursors from their environment. Since nucleotides can not be imported into the cell due to the negative charge of the phosphate groups, salvage is limited to free bases and nucleosides. Salvage is very important for many types of organisms and cells. It has been shown that in quiescent or terminally differentiated mammalian cells, resting in the G0 phase, ribonucleotide reductase is not produced due to a block during transcription and the cells rely on salvage for deoxyribonucleotides for DNA repair [PMID 3044582, 1696835]. Similarly, the salvage pathway is the sole provider of deoxyribonucleotides to be used in DNA repair or mitochondrial DNA replication in G1 cells. Studies with the plant Arabidopsis thaliana showed that uracil salvage is necessary for early development [PMID 19563437] and that uridine salvage plays a crucial role in photoassimilate allocation and partioning [PMID 21828290]. The deoxyribonucleosides enter through the cell membrane by facilitated diffusion via a low affinity, high capacity, non-concentrative nucleoside carrier protein with a wide specificity, possessed by almost all animal cells [PMID 3048401]. The next step in the salvage pathway is the phosphorylation of the nucleosides to monophosphates. Once phosphorylation occurs, the nucleotides are trapped intracellularly due to their negative charge. About This Pathway As shown in the pathway pyrimidine deoxyribonucleosides salvage, the deoxyribonucleosides are imported into the cell and phosphorylated by deoxyribonucleoside kinases at the 5' position. The monophosphates are then phosphorylated further to form the triphosphates that are required for DNA synthesis, as described in this pathway. dTMP is phosphorylated to the diphosphate form by a specific dTMP kinase (EC 2.7.4.9), while dCMP is phosphorylated in eukaryotes by the bifunctional UMP/CMP kinase (EC 2.7.4.14) and in prokaryotes by a dedicated (d)CMP kinase (EC 2.7.4.25). Both diphosphates, dUDP and dCDP, are phosphorylated to the triphosphate forms by the broad-substrate range nucleoside-diphosphate kinase (EC 2.7.4.6).
